EMBL GEMs Leptolyngbya valderiana BDU 20041: genome-scale metabolic model of Leptolyngbya valderiana BDU 20041
Built automatically with CarveMe from the RefSeq genome (Machado et al. 2018, PMID 30192979).

The model has 1524 reactions, 1129 metabolites and 909 genes. Metabolites by compartment: cytosol 835, periplasm 167, extracellular space 127.
The model file names no subsystems; reactions are grouped by the subsystem or pathway that their identifiers have in BiGG, VMH, KEGG or MetaCyc, so a group may be only a fragment of its pathway.

Subsystems (reactions, genes):
- Exchange and demand reactions: 129, 0
- Cofactor and Prosthetic Group Biosynthesis: 125, 132
- Cell Envelope Biosynthesis: 107, 55
- Transport, Inner Membrane: 100, 32
- Glycerophospholipid metabolism: 100, 18
- Nucleotide Salvage Pathway: 76, 69
- Alternate Carbon Metabolism: 67, 80
- Transport: 61, 47
- Transport, Outer Membrane Porin: 60, 3
- Lipopolysaccharide Biosynthesis / Recycling: 59, 32
- Membrane Lipid Metabolism: 50, 20
- Arginine and proline metabolism: 32, 33
- Transport, extracellular: 31, 24
- Inorganic Ion Transport and Metabolism: 31, 31
- Murein Recycling: 30, 25
- Glycolysis / Gluconeogenesis: 23, 39
- Tyrosine, Tryptophan, and Phenylalanine Metabolism: 21, 37
- Purine and Pyrimidine Biosynthesis: 20, 30
- Reactions with no subsystem: 20, 16
- Methionine Metabolism: 19, 16
- Valine, leucine, and isoleucine metabolism: 17, 18
- Lysine metabolism: 16, 8
- Histidine metabolism: 16, 20
- Transport, Outer Membrane: 14, 5
- Pentose phosphate pathway: 14, 18
- Cysteine Metabolism: 13, 26
- Membrane Metabolism: 13, 7
- Murein Biosynthesis: 12, 8
- Oxidative Phosphorylation: 12, 16
- Citric Acid Cycle: 10, 14
- Threonine and Lysine Metabolism: 10, 19
- Pyruvate metabolism: 9, 9
- Amino acids and related molecules: 8, 6
- Glycine and Serine Metabolism: 8, 10
- Nitrogen metabolism: 7, 5
- Alanine and Aspartate Metabolism: 7, 16
- Folate Metabolism: 7, 8
- Tyrosine metabolism: 6, 2
- Fatty acid activation: 6, 2
- Anaplerotic Reactions: 6, 8
- Aromatic Compounds Degradation, B Ketoadipate pathway: 5, 2
- Lipids: 5, 3
- Carbohydrates and related molecules: 5, 3
- Glutamate metabolism: 5, 9
- Vitamins and Cofactor Biosynthesis: 4, 6
- Nucleotide Metabolism: 4, 5
- Amino Acid Metabolism: 4, 3
- Methylglyoxal Metabolism: 4, 8
- Pyrimidine metabolism: 4, 5
- Central Metabolism: 4, 4
- Glyoxylate and dicarboxylate metabolism: 4, 10
- NAD Metabolism: 4, 3
- 4 hydroxyphenylacetate catabolism: 3, 2
- Fatty Acid Degradation: 3, 4
- Riboflavin metabolism: 3, 3
- TCA cycle: 3, 5
- Glycerolipid metabolism: 3, 6
- Glycine, serine and threonine metabolism: 3, 1
- Membrane bioenergetics: 3, 1
- Polyprenyl Metabolism: 3, 1
- Valine, leucine and isoleucine degradation: 3, 2
- Fructose and mannose metabolism: 3, 3
- Phosphate and sulfur: 3, 0
- Glycine, serine, alanine, and threonine metabolism: 3, 4
- Nucleotides and nucleic acids: 2, 1
- Redox Metabolism: 2, 3
- Tryptophan metabolism: 2, 3
- Starch and sucrose metabolism: 2, 4
- cyanophycin metabolism: 2, 1
- Other Amino Acid Metabolism: 2, 4
- Purine metabolism: 2, 2
- Folate biosynthesis: 2, 3
- Energy Metabolism: 2, 2
- Glyoxylate Metabolism: 2, 3
- Glutathione metabolism: 2, 2
- Mannitol Metabolism: 2, 1
- Nucleotides: 2, 4
- Biomass and maintenance functions: 2, 3
- Gluconeogenesis: 2, 4
- Phenylalanine metabolism: 2, 1
- Glycogen and sucrose metabolism: 2, 1
- Aminosugars metabolism: 1, 0
- Pyruvate Met: 1, 1
- Thiamine metabolism: 1, 2
- Coenzymes and prosthetic groups: 1, 1
- IMP Biosynthesis: 1, 2
- Urea cycle/amino group metabolism: 1, 1
- Cellulose Metabolism: 1, 0
- Fatty Acid Metabolism: 1, 0
- Galactose metabolism: 1, 1
- One carbon pool by folate: 1, 2
- Butanoate metabolism: 1, 2
- Citrate cycle (TCA cycle): 1, 1
- Channel-type facilitator: 1, 6
- Anaplerotic Pathway: 1, 0
- Photosynthesis: 1, 1
- Inositol phosphate metabolism: 1, 1
- 1 2 Propanediol Catabolism: 1, 0
- Nicotinate and nicotinamide metabolism: 1, 1
- Other: 1, 0
- Propanoate metabolism: 1, 0
- Respiration: 1, 2
- CoA Biosynthesis: 1, 1
- Calvin cycle/Pentose phosphate pathway: 1, 1
- Carbon fixation: 1, 0
- Secondary transporters: 1, 1
- Oxidoreduction of electron transfer metabolites: 1, 1
- Sulfur metabolism: 1, 0
- Sulfur Cysteine and methionine metabolism: 1, 1
- Lipopolysaccharide biosynthesis: 1, 1
- Cofactor and Prosthetic Group Metabolism: 1, 5

Biomass reaction Biomass reaction: 0.000215957 10-Formyltetrahydrofolate + 0.497466 L-Alanine + 0.000215957 S-Adenosyl-L-methionine + 0.286451 L-Arginine + 0.233442 L-Asparagine + 0.233442 L-Aspartate + 52.4155 ATP + 0.00504062 Calcium + 0.00504062 Chloride + 0.000557809 Coenzyme A + 9.68419e-05 Co2+ + 0.129292 CTP + 0.000686609 Cu2+ + 0.0886878 L-Cysteine + 0.0253397 DATP + 0.0261638 DCTP + 0.0261638 DGTP + 0.0253397 DTTP + 0.000215957 Flavin adenine dinucleotide oxidized + 0.00650293 Fe2+ + 0.00756142 Fe3+ + 0.254849 L-Glutamine + 0.254849 L-Glutamate + 0.59329 Glycine + 0.208303 GTP + 47.0666 H2O + 0.0917461 L-Histidine + 0.281354 L-Isoleucine + 0.189029 Potassium + 0.436303 L-Leucine + 0.332324 L-Lysine + 0.148832 L-Methionine + 0.00840103 Magnesium + 0.000215957 5,10-Methylenetetrahydrofolate + 0.000669178 Mn2+ + 9.68419e-05 Menaquinol 8 + 0.00177318 Nicotinamide adenine dinucleotide + 0.000432883 Nicotinamide adenine dinucleotide phosphate + 0.179414 L-Phenylalanine + 0.214074 L-Proline + 0.000215957 Pyridoxal 5'-phosphate + 0.000215957 Riboflavin + 0.208977 L-Serine + 0.004201 Sulfate + 0.000215957 5,6,7,8-Tetrahydrofolate + 0.000215957 Thiamine diphosphate + 0.245675 L-Threonine + 0.0550478 L-Tryptophan + 0.133541 L-Tyrosine + 0.0968419 Undecaprenyl-diphospho-N-acetylmuramoyl-(N-acetylglucosamine)-L-ala-D-glu-meso-2,6-diaminopimeloyl-D-ala-D-ala + 0.139553 UTP + 0.409798 L-Valine + 0.000330231 Zinc => 52.2462 ADP + 52.2462 H+ + 52.242 Phosphate + 0.749462 Diphosphate